Oxidative phosphorylation in Enterovibrio nigricans DSM 22720

Class: Energy metabolism. Proteins placed by automatic annotation (unreviewed entries).

Member: cytochrome-c oxidase (EC 7.1.1.9). Genes: SAMN02745132_01700 (A0A1T4UHA5), SAMN02745132_03035 (A0A1T4V1L6)
  4 Fe(II)-[cytochrome c] + O2 + 8 H(+)(in) = 4 Fe(III)-[cytochrome c] + 2 H2O + 4 H(+)(out) [RHEA:11436]
Other members. Genes: SAMN02745132_03038 (A0A1T4V2R9)
